Pathway: Base excision repair - Mycolicibacterium arabiense
KEGG pathway marz03410
Organism: Mycolicibacterium arabiense (Prokaryotes > Bacteria > Actinomycetota > Mycolicibacterium)
Derived from the reference map by orthology, which does not show that the pathway is active here.
Class: Genetic Information Processing > Replication and repair

Genes
* nth (MARA_46290): endonuclease III [K10773; EC 3.2.2.-, 4.2.99.18]
* ung (MARA_19200): uracil-DNA glycosylase [K03648; EC 3.2.2.27]
* mutY (MARA_47130): adenine DNA glycosylase [K03575; EC 3.2.2.31]
* MARA_11390: putative 3-methyladenine DNA glycosylase [K03652; EC 3.2.2.21]
* fpg (MARA_18920): formamidopyrimidine-DNA glycosylase [K10563; EC 3.2.2.23, 4.2.99.18]
* MARA_51570: formamidopyrimidine-DNA glycosylase [K10563; EC 3.2.2.23, 4.2.99.18]
* nei (MARA_07940): putative endonuclease 8 2 [K05522; EC 3.2.2.-, 4.2.99.18]
* MARA_25530: endonuclease VIII [K05522; EC 3.2.2.-, 4.2.99.18]
* nei1 (MARA_59270): endonuclease 8 1 [K05522; EC 3.2.2.-, 4.2.99.18]
* MARA_56930: DNA-3-methyladenine glycosylase [K13529; EC 3.2.2.21]
* tag (MARA_55370): DNA-3-methyladenine glycosylase I [K01246; EC 3.2.2.20]
* MARA_30520: uracil-DNA glycosylase [K21929; EC 3.2.2.27]
* MARA_55900: uracil-DNA glycosylase [K21929; EC 3.2.2.27]
* MARA_26080: putative exodeoxyribonuclease [K01142; EC 3.1.11.2]
* xth (MARA_32240): exodeoxyribonuclease III [K01142; EC 3.1.11.2]
* MARA_28160: deoxyribonuclease IV [K01151; EC 3.1.21.2]
* MARA_12000: DNA polymerase I [K02335; EC 2.7.7.7]
* ligA (MARA_19680): DNA ligase A [K01972; EC 6.5.1.2]
